Tryptophan metabolism - Metapseudomonas otitidis
KEGG pathway poj00380
Organism: Metapseudomonas otitidis (Prokaryotes > Bacteria > other Gammaproteobacteria > Metapseudomonas)
The steps and any description are KEGG's general ones. This genome's genes are matched to them by orthology.
Class: Metabolism > Amino acid metabolism

Tryptophan metabolism, tryptophan => kynurenine => 2-aminomuconate (module M00038, partly present):
(1) L-Tryptophan => L-Formylkynurenine. L-Tryptophan + Oxygen <=> L-Formylkynurenine (R00678, EC 1.13.11.11). Catalysed by tryptophan 2,3-dioxygenase: kynA (PtoMrB4_26860).
(2) L-Formylkynurenine => L-Kynurenine. L-Formylkynurenine + H2O <=> Formate + L-Kynurenine (R01959, EC 3.5.1.9). Catalysed by arylformamidase: kynB (PtoMrB4_34430).
(3) L-Kynurenine => 3-Hydroxy-L-kynurenine. L-Kynurenine + Oxygen + NADPH + H+ <=> 3-Hydroxy-L-kynurenine + NADP+ + H2O (R01960, EC 1.14.13.9). Catalysed by kynurenine 3-monooxygenase: kmo (PtoMrB4_26850).
(4) 3-Hydroxy-L-kynurenine => 3-Hydroxyanthranilate. 3-Hydroxy-L-kynurenine + H2O <=> 3-Hydroxyanthranilate + L-Alanine (R02668, EC 3.7.1.3). Catalysed by kynureninase: kynU (PtoMrB4_34420).
(5) 3-Hydroxyanthranilate => 2-Amino-3-carboxymuconate semialdehyde. Reaction R02665. No gene is listed for this step.
(6) 2-Amino-3-carboxymuconate semialdehyde => 2-Aminomuconate semialdehyde. Reaction R04323. No gene is listed for this step.
(7) 2-Aminomuconate semialdehyde => 2-Aminomuconate. Reaction R03889. No gene is listed for this step.

Further reactions:
3-Hydroxyanthranilate => Cinnavalininate. 2 3-Hydroxyanthranilate + 4 Oxygen <=> Cinnavalininate + 2 Superoxide + 2 Hydrogen peroxide + 2 H+ (R02670, EC 1.11.1.21, 1.11.1.6). Catalysed by catalase: PtoMrB4_21500, katE (PtoMrB4_26350), katB (PtoMrB4_32800); catalase-peroxidase: katG (PtoMrB4_06880).
(Indol-3-yl)acetamide => Indole-3-acetate. (Indol-3-yl)acetamide + H2O <=> Indole-3-acetate + Ammonia (R03096, EC 3.5.1.4). Catalysed by amidase: PtoMrB4_02460, PtoMrB4_13140, PtoMrB4_25830, PtoMrB4_45760.
3-Indoleacetonitrile => Indole-3-acetate. 3-Indoleacetonitrile + 2 H2O <=> Indole-3-acetate + Ammonia (R03093, EC 3.5.5.1). Catalysed by nitrilase: PtoMrB4_31590.
L-Formylkynurenine => Formylanthranilate. L-Formylkynurenine + H2O <=> Formylanthranilate + L-Alanine (R03936, EC 3.7.1.3). Catalysed by kynureninase: kynU.
Formylanthranilate => Anthranilate. Formylanthranilate + H2O <=> Formate + Anthranilate (R00988, EC 3.5.1.9). Catalysed by arylformamidase: kynB.
L-Kynurenine => Anthranilate. L-Kynurenine + H2O <=> Anthranilate + L-Alanine (R00987, EC 3.7.1.3). Catalysed by kynureninase: kynU.
3-Hydroxykynurenamine => 4,8-Dihydroxyquinoline. 3-Hydroxykynurenamine + Oxygen <=> 4,8-Dihydroxyquinoline + Ammonia + Hydrogen peroxide (R04907, EC 1.4.3.4). Catalysed by monoamine oxidase: PtoMrB4_00340, PtoMrB4_04030, PtoMrB4_28410.
2-Oxoadipate => Glutaryl-CoA. 2-Oxoadipate + CoA + NAD+ <=> Glutaryl-CoA + CO2 + NADH + H+ (R01933, EC 1.2.1.-). Catalysed by dihydrolipoyl dehydrogenase: lpdG (PtoMrB4_35370); 2-oxoglutarate dehydrogenase E2 component (dihydrolipoamide succinyltransferase): sucB (PtoMrB4_35380).
Glutaryl-CoA => Crotonoyl-CoA. Glutaryl-CoA + Electron-transferring flavoprotein <=> Crotonoyl-CoA + Reduced electron-transferring flavoprotein + CO2 (R02488, EC 1.3.8.6). Catalysed by glutaryl-CoA dehydrogenase: gcdH (PtoMrB4_54620).
Crotonoyl-CoA => (S)-3-Hydroxybutanoyl-CoA. (S)-3-Hydroxybutanoyl-CoA <=> Crotonoyl-CoA + H2O (R03026, EC 4.2.1.17). Catalysed by enoyl-CoA hydratase: paaF (PtoMrB4_25190), PtoMrB4_44000; 3-hydroxyacyl-CoA dehydrogenase / enoyl-CoA hydratase / 3-hydroxybutyryl-CoA epimerase: PtoMrB4_20700; 3-hydroxyacyl-CoA dehydrogenase / enoyl-CoA hydratase / 3-hydroxybutyryl-CoA epimerase / enoyl-CoA isomerase: fadB (PtoMrB4_17260).
(S)-3-Hydroxybutanoyl-CoA => Acetoacetyl-CoA. (S)-3-Hydroxybutanoyl-CoA + NAD+ <=> Acetoacetyl-CoA + NADH + H+ (R01975, EC 1.1.1.35). Catalysed by 3-hydroxyacyl-CoA dehydrogenase / enoyl-CoA hydratase / 3-hydroxybutyryl-CoA epimerase: PtoMrB4_20700; 3-hydroxyacyl-CoA dehydrogenase / enoyl-CoA hydratase / 3-hydroxybutyryl-CoA epimerase / enoyl-CoA isomerase: fadB.
Acetoacetyl-CoA => Acetyl-CoA. 2 Acetyl-CoA <=> CoA + Acetoacetyl-CoA (R00238, EC 2.3.1.9). Catalysed by acetyl-CoA C-acetyltransferase: PtoMrB4_07270, PtoMrB4_20690, atoB_1 (PtoMrB4_21840), PtoMrB4_27210, PtoMrB4_29600, PtoMrB4_47140, atoB_2 (PtoMrB4_48460).
5-Hydroxy-N-formylkynurenine => 5-Hydroxykynurenine. 5-Hydroxy-N-formylkynurenine + H2O <=> 5-Hydroxykynurenine + Formate (R04911, EC 3.5.1.9). Catalysed by arylformamidase: kynB.
5-Hydroxykynurenamine => 4,6-Dihydroxyquinoline. 5-Hydroxykynurenamine + H2O + Oxygen <=> 4,6-Dihydroxyquinoline + Ammonia + Hydrogen peroxide + H2O (R04908, EC 1.4.3.4). Catalysed by monoamine oxidase: PtoMrB4_00340, PtoMrB4_04030, PtoMrB4_28410.
Serotonin => 5-Hydroxyindoleacetaldehyde. Serotonin + H2O + Oxygen <=> 5-Hydroxyindoleacetaldehyde + Ammonia + Hydrogen peroxide (R02908, EC 1.4.3.4). Catalysed by monoamine oxidase: PtoMrB4_00340, PtoMrB4_04030, PtoMrB4_28410.
Tryptamine => Indole-3-acetaldehyde. Tryptamine + H2O + Oxygen <=> Indole-3-acetaldehyde + Ammonia + Hydrogen peroxide (R02173, EC 1.4.3.4). Catalysed by monoamine oxidase: PtoMrB4_00340, PtoMrB4_04030, PtoMrB4_28410.
